Pathway: Folate biosynthesis - Shewanella inventionis
KEGG pathway sinv00790
Organism: Shewanella inventionis (Prokaryotes > Bacteria > other Gammaproteobacteria > Shewanella)
Derived from the reference map by orthology, which does not show that the pathway is active here.
Class: Metabolism > Metabolism of cofactors and vitamins

[Tetrahydrofolate biosynthesis, GTP => THF (module M00126, complete in this genome)]
Step 1: GTP => Formamidopyrimidine nucleoside triphosphate. GTP + H2O <=> Formamidopyrimidine nucleoside triphosphate (R00428, EC 3.5.4.16). Catalysed by GTP cyclohydrolase IA: folE (K8B83_03715), folE (K8B83_06095).
Step 2: Formamidopyrimidine nucleoside triphosphate => 2,5-Diaminopyrimidine nucleoside triphosphate. Formamidopyrimidine nucleoside triphosphate + H2O <=> 2,5-Diaminopyrimidine nucleoside triphosphate + Formate (R05046, EC 3.5.4.16). Catalysed by GTP cyclohydrolase IA: folE.
Step 3: 2,5-Diaminopyrimidine nucleoside triphosphate <=> 2,5-Diamino-6-(5'-triphosphoryl-3',4'-trihydroxy-2'-oxopentyl)-amino-4-oxopyrimidine (R05048, EC 3.5.4.16). Catalysed by GTP cyclohydrolase IA: folE.
Step 4: 2,5-Diamino-6-(5'-triphosphoryl-3',4'-trihydroxy-2'-oxopentyl)-amino-4-oxopyrimidine => 7,8-Dihydroneopterin 3'-triphosphate. 7,8-Dihydroneopterin 3'-triphosphate + H2O <=> 2,5-Diamino-6-(5'-triphosphoryl-3',4'-trihydroxy-2'-oxopentyl)-amino-4-oxopyrimidine (R04639, EC 3.5.4.16). Catalysed by GTP cyclohydrolase IA: folE.
Step 5: 7,8-Dihydroneopterin 3'-triphosphate => Dihydroneopterin phosphate. Reaction R04638. No gene is listed for this step.
Step 6: Dihydroneopterin phosphate => 7,8-Dihydroneopterin. Reaction R04621. No gene is listed for this step.
* Alternative to steps 5-6: 7,8-Dihydroneopterin 3'-triphosphate => 7,8-Dihydroneopterin. 7,8-Dihydroneopterin 3'-triphosphate + 3 H2O <=> 7,8-Dihydroneopterin + 3 Orthophosphate (R04620, EC 3.1.3.1). Catalysed by alkaline phosphatase: K8B83_20560; alkaline phosphatase D: K8B83_04810.
Step 7: 7,8-Dihydroneopterin => 6-(Hydroxymethyl)-7,8-dihydropterin. 7,8-Dihydroneopterin <=> Glycolaldehyde + 6-(Hydroxymethyl)-7,8-dihydropterin (R03504, EC 4.1.2.25). Catalysed by 7,8-dihydroneopterin aldolase/epimerase/oxygenase: folB (K8B83_18465).
Step 8: 6-(Hydroxymethyl)-7,8-dihydropterin => 6-Hydroxymethyl-7,8-dihydropterin diphosphate. ATP + 6-(Hydroxymethyl)-7,8-dihydropterin <=> AMP + 6-Hydroxymethyl-7,8-dihydropterin diphosphate (R03503, EC 2.7.6.3). Catalysed by 2-amino-4-hydroxy-6-hydroxymethyldihydropteridine diphosphokinase: folK (K8B83_05885), folK (K8B83_18460).
Step 9: From the product of step 7: 6-(Hydroxymethyl)-7,8-dihydropterin => Dihydropteroate. 6-(Hydroxymethyl)-7,8-dihydropterin + 4-Aminobenzoate <=> Dihydropteroate + H2O (R03066, EC 2.5.1.15). Catalysed by dihydropteroate synthase: folP (K8B83_07545).
Step 10: From the product of step 8: 6-Hydroxymethyl-7,8-dihydropterin diphosphate => Dihydropteroate. 6-Hydroxymethyl-7,8-dihydropterin diphosphate + 4-Aminobenzoate <=> Diphosphate + Dihydropteroate (R03067, EC 2.5.1.15). Catalysed by dihydropteroate synthase: folP.
Step 11: Dihydropteroate => Dihydrofolate. ATP + Dihydropteroate + L-Glutamate <=> ADP + Orthophosphate + Dihydrofolate (R02237, EC 6.3.2.12, 6.3.2.17). Catalysed by dihydrofolate synthase / folylpolyglutamate synthase: folC (K8B83_10180).
Step 12: Dihydrofolate <=> Tetrahydrofolate. Tetrahydrofolate + NAD+ <=> Dihydrofolate + NADH + H+ (R00936, EC 1.5.1.3). Catalysed by dihydrofolate reductase: folA (K8B83_19075); dihydromonapterin reductase / dihydrofolate reductase: folM (K8B83_06100). Alternatively: Tetrahydrofolate + NADP+ <=> Dihydrofolate + NADPH + H+ (R00939, EC 1.5.1.3). Catalysed by dihydrofolate reductase: folA; dihydromonapterin reductase / dihydrofolate reductase: folM.

[Molybdenum cofactor biosynthesis, GTP => molybdenum cofactor (module M00880, complete in this genome)]
Step 1: GTP => (8S)-3',8-Cyclo-7,8-dihydroguanosine 5'-triphosphate. GTP + S-Adenosyl-L-methionine + Reduced acceptor <=> (8S)-3',8-Cyclo-7,8-dihydroguanosine 5'-triphosphate + 5'-Deoxyadenosine + L-Methionine + Acceptor (R09394, EC 4.1.99.22). Catalysed by GTP 3',8-cyclase: moaA (K8B83_02565).
Step 2: (8S)-3',8-Cyclo-7,8-dihydroguanosine 5'-triphosphate => Precursor Z. (8S)-3',8-Cyclo-7,8-dihydroguanosine 5'-triphosphate + H2O <=> Precursor Z + Diphosphate (R11372, EC 4.6.1.17). Catalysed by cyclic pyranopterin monophosphate synthase: moaC (K8B83_02570).
Step 3: Precursor Z => Molybdopterin. Precursor Z + 2 Thiocarboxy-[sulfur-carrier protein] <=> Molybdopterin + 2 Sulfur-carrier protein (R09395, EC 2.8.1.12). Catalysed by molybdopterin synthase catalytic subunit: moaE (K8B83_02580).
Step 4: Molybdopterin => Adenylated molybdopterin. ATP + Molybdopterin <=> Diphosphate + Adenylated molybdopterin (R09726, EC 2.7.7.75). Catalysed by molybdopterin adenylyltransferase: mog (K8B83_01540).
Step 5: Adenylated molybdopterin => Molybdoenzyme molybdenum cofactor. Adenylated molybdopterin + Molybdate <=> Molybdoenzyme molybdenum cofactor + AMP + H2O (R09735, EC 2.10.1.1). Catalysed by molybdopterin molybdotransferase: K8B83_01275, K8B83_02640.

[PreQ1 biosynthesis, GTP => 7-Aminomethyl-7-deazaguanine (module M00988, partly present)]
Step 1: GTP => Formamidopyrimidine nucleoside triphosphate. Reaction R00428 (folE), as in step 1 of module M00126.
Step 2: Formamidopyrimidine nucleoside triphosphate => 2,5-Diaminopyrimidine nucleoside triphosphate. Reaction R05046 (folE), as in step 2 of module M00126.
Step 3: 2,5-Diaminopyrimidine nucleoside triphosphate => 2,5-Diamino-6-(5'-triphosphoryl-3',4'-trihydroxy-2'-oxopentyl)-amino-4-oxopyrimidine. Reaction R05048 (folE), as in step 3 of module M00126.
Step 4: 2,5-Diamino-6-(5'-triphosphoryl-3',4'-trihydroxy-2'-oxopentyl)-amino-4-oxopyrimidine => 7,8-Dihydroneopterin 3'-triphosphate. Reaction R04639 (folE), as in step 4 of module M00126.
Step 5: 7,8-Dihydroneopterin 3'-triphosphate => 6-Carboxy-5,6,7,8-tetrahydropterin. Reaction R09959. No gene is listed for this step.
Step 6: 6-Carboxy-5,6,7,8-tetrahydropterin => 7-Carboxy-7-carbaguanine. 6-Carboxy-5,6,7,8-tetrahydropterin <=> 7-Carboxy-7-carbaguanine + Ammonia (R10002, EC 4.3.99.3). Catalysed by 7-carboxy-7-deazaguanine synthase: queE (K8B83_11850).
Step 7: 7-Carboxy-7-carbaguanine => 7-Cyano-7-carbaguanine. 2 ATP + Ammonia + 7-Carboxy-7-carbaguanine <=> 2 AMP + 2 Diphosphate + 7-Cyano-7-carbaguanine (R09978, EC 6.3.4.20). Catalysed by 7-cyano-7-deazaguanine synthase: queC (K8B83_11845).
Step 8: 7-Cyano-7-carbaguanine => 7-Aminomethyl-7-carbaguanine. 7-Aminomethyl-7-carbaguanine + 2 NADP+ <=> 7-Cyano-7-carbaguanine + 2 NADPH + 2 H+ (R07605, EC 1.7.1.13). Catalysed by 7-cyano-7-deazaguanine reductase: queF (K8B83_09435).

[Further reactions]
* GTP => 2,5-Diamino-6-(5-phospho-D-ribosylamino)pyrimidin-4(3H)-one. GTP + 4 H2O <=> Formate + 2,5-Diamino-6-(5-phospho-D-ribosylamino)pyrimidin-4(3H)-one + 2 Orthophosphate (R00425, EC 3.5.4.25). Catalysed by GTP cyclohydrolase II: ribA (K8B83_10690); 3,4-dihydroxy 2-butanone 4-phosphate synthase / GTP cyclohydrolase II: ribB (K8B83_08275).
* 7,8-Dihydroneopterin 3'-triphosphate <=> 7,8-Dihydromonapterin 3'-triphosphate (R11082, EC 5.1.99.7). Catalysed by D-erythro-7,8-dihydroneopterin triphosphate epimerase: folX (K8B83_06090), folX (K8B83_15855).
* 7,8-Dihydroneopterin => 7,8-Dihydroxanthopterin. 7,8-Dihydroneopterin + Oxygen <=> 7,8-Dihydroxanthopterin + Formate + Glycolaldehyde (R11037, EC 1.13.11.81). Catalysed by 7,8-dihydroneopterin aldolase/epimerase/oxygenase: folB.
* 7,8-Dihydroneopterin <=> 7,8-Dihydromonapterin (R11073, EC 5.1.99.8). Catalysed by 7,8-dihydroneopterin aldolase/epimerase/oxygenase: folB.
* 7,8-Dihydromonapterin => 5,6,7,8-Tetrahydromonapterin. 5,6,7,8-Tetrahydromonapterin + NADP+ <=> 7,8-Dihydromonapterin + NADPH + H+ (R11019, EC 1.5.1.50). Catalysed by dihydromonapterin reductase / dihydrofolate reductase: folM.
* Dihydrofolate <=> Folate. Dihydrofolate + NAD+ <=> Folate + NADH + H+ (R02235, EC 1.5.1.3). Catalysed by dihydrofolate reductase: folA.
* Folate => Tetrahydrofolate. Tetrahydrofolate + 2 NAD+ <=> Folate + 2 NADH + 2 H+ (R00937, EC 1.5.1.3). Catalysed by dihydrofolate reductase: folA.
* Tetrahydrofolate <=> THF-L-glutamate. ATP + Tetrahydrofolate + L-Glutamate <=> ADP + Orthophosphate + THF-L-glutamate (R00942, EC 6.3.2.17). Catalysed by dihydrofolate synthase / folylpolyglutamate synthase: folC.
* Folate => Tetrahydrofolate. Tetrahydrofolate + 2 NADP+ <=> Folate + 2 NADPH + 2 H+ (R00940, EC 1.5.1.3). Catalysed by dihydrofolate reductase: folA.
* Dihydrofolate <=> Folate. Dihydrofolate + NADP+ <=> Folate + NADPH + H+ (R02236, EC 1.5.1.3). Catalysed by dihydrofolate reductase: folA.
* Tetrahydrobiopterin => 4a-Hydroxytetrahydrobiopterin. L-Phenylalanine + Tetrahydrobiopterin + Oxygen <=> L-Tyrosine + 4a-Hydroxytetrahydrobiopterin (R07211, EC 1.14.16.1). Catalysed by phenylalanine-4-hydroxylase: phhA (K8B83_09805).
* 4a-Hydroxytetrahydrobiopterin => Dihydrobiopterin. 4a-Hydroxytetrahydrobiopterin <=> Dihydrobiopterin + H2O (R04734, EC 4.2.1.96). Catalysed by 4a-hydroxytetrahydrobiopterin dehydratase: K8B83_09810.
* 7,8-Dihydrobiopterin => Tetrahydrobiopterin. Tetrahydrobiopterin + NADP+ <=> 7,8-Dihydrobiopterin + NADPH + H+ (R11765, EC 1.5.1.3). Catalysed by dihydrofolate reductase: folA.
* Molybdoenzyme molybdenum cofactor => Guanylyl molybdenum cofactor. Molybdoenzyme molybdenum cofactor + GTP <=> Guanylyl molybdenum cofactor + Diphosphate (R11581, EC 2.7.7.77). Catalysed by molybdenum cofactor guanylyltransferase: mobA (K8B83_01270).
* Molybdoenzyme molybdenum cofactor => Cytidylyl molybdenum cofactor. Molybdoenzyme molybdenum cofactor + CTP <=> Cytidylyl molybdenum cofactor + Diphosphate (R11582, EC 2.7.7.76). Catalysed by molybdenum cofactor cytidylyltransferase: K8B83_10285.
* Chorismate => 4-Amino-4-deoxychorismate. Chorismate + L-Glutamine <=> 4-Amino-4-deoxychorismate + L-Glutamate (R01716, EC 2.6.1.85). Catalysed by para-aminobenzoate synthetase component II: K8B83_05770; para-aminobenzoate synthetase component I: pabB (K8B83_13355).
* 4-Amino-4-deoxychorismate => 4-Aminobenzoate. 4-Amino-4-deoxychorismate <=> 4-Aminobenzoate + Pyruvate (R05553, EC 4.1.3.38). Catalysed by 4-amino-4-deoxychorismate lyase: pabC (K8B83_13870).
* THF-polyglutamate <=> THF-polyglutamate. ATP + THF-polyglutamate(n) + L-Glutamate <=> ADP + Orthophosphate + THF-polyglutamate(n+1) (R04241, EC 6.3.2.17). Catalysed by dihydrofolate synthase / folylpolyglutamate synthase: folC.

[Modules complete in this genome]
* Tetrahydrofolate biosynthesis, GTP => THF (M00126)
* Molybdenum cofactor biosynthesis, GTP => molybdenum cofactor (M00880)
